Histidine metabolism in Bacillus altitudinis 41KF2b
Subsystem of AGORA2 Bacillus altitudinis 41KF2b, a genome-scale metabolic model of Bacillus altitudinis 41KF2b, version 2.01. It holds 15 reactions and 18 genes.

1. ATP phosphoribosyltransferase, EC 2.4.2.17
   ATP + 5-Phospho-alpha-D-ribose 1-diphosphate => Diphosphate + 1-(5-Phosphoribosyl)-ATP  (cytosol)
   Genes: g.239788.CDS.1302 or (unknown gene and g.239788.CDS.1428)

2. phosphoribosyl-ATP pyrophosphatase, EC 3.6.1.31
   H2O + 1-(5-Phosphoribosyl)-ATP => H+ + Diphosphate + 1-(5-Phosphoribosyl)-AMP  (cytosol)
   Genes: g.239788.CDS.1403 and g.239788.CDS.1403

3. phosphoribosyl-AMP cyclohydrolase, EC 3.5.4.19
   H2O + 1-(5-Phosphoribosyl)-AMP => 1-(5-Phosphoribosyl)-5-[(5-phosphoribosylamino)methylideneamino]imidazole-4-carboxamide  (cytosol)
   Genes: g.239788.CDS.1403 and g.239788.CDS.1403

4. 1-(5-phosphoribosyl)-5-[(5-phosphoribosylamino)methylideneamino)imidazole-4-carboxamide isomerase, EC 5.3.1.16
   1-(5-Phosphoribosyl)-5-[(5-phosphoribosylamino)methylideneamino]imidazole-4-carboxamide <=> 5-[(5-phospho-1-deoxyribulos-1-ylamino)methylideneamino]-1-(5-phosphoribosyl)imidazole-4-carboxamide  (cytosol)
   Genes: g.239788.CDS.1155

5. Imidazole-glycerol-3-phosphate synthase, EC 2.4.2.-
   L-glutamine + 5-[(5-phospho-1-deoxyribulos-1-ylamino)methylideneamino]-1-(5-phosphoribosyl)imidazole-4-carboxamide => 5-Amino-1-(5-Phospho-D-ribosyl)imidazole-4-carboxamide + D-erythro-1-(Imidazol-4-yl)glycerol 3-phosphate + L-glutamate + H+  (cytosol)
   Genes: g.239788.CDS.1794 and g.239788.CDS.1253

6. imidazoleglycerol-phosphate dehydratase, EC 4.2.1.19
   D-erythro-1-(Imidazol-4-yl)glycerol 3-phosphate => H2O + 3-(Imidazol-4-yl)-2-oxopropyl phosphate  (cytosol)
   Genes: g.239788.CDS.1729 or g.239788.CDS.1266

7. Histidinol-phosphate aminotransferase (EC 2.6.1.9)
   2-Oxoglutarate + L-Histidinol phosphate <=> L-glutamate + 3-(Imidazol-4-yl)-2-oxopropyl phosphate  (cytosol)
   Genes: g.239788.CDS.2878 and g.239788.CDS.2878

8. histidinol-phosphatase, EC 3.1.3.15
   H2O + L-Histidinol phosphate => L-Histidinol + phosphate  (cytosol)
   Genes: g.239788.CDS.1195

9. histidinol dehydrogenase, EC 1.1.1.23
   H2O + L-Histidinol + 2 NAD+ => 3 H+ + L-histidine + 2 NADH  (cytosol)
   Genes: g.239788.CDS.1627

10. L-histidinol:NAD+ oxidoreductase
   L-Histidinol + NAD+ <=> H+ + L-Histidinal + NADH  (cytosol)
   Genes: g.239788.CDS.1627 or g.239788.CDS.1627

11. L-histidinal:NAD+ oxidoreductase
   H2O + L-Histidinal + NAD+ => 2 H+ + L-histidine + NADH  (cytosol)
   Genes: g.239788.CDS.1627 or g.239788.CDS.1627

12. Imidazole Acetaldeyde Dehydrogenase, EC 1.2.1.3
   H2O + imidazole-4-acetaldehyde + NAD+ => 2 H+ + imidazol-4-ylacetate + NADH  (cytosol)
   Genes: g.239788.CDS.2859 or g.239788.CDS.3569 or g.239788.CDS.2886

13. iad[c] amidohydrolase, EC 3.5.1.4
   H2O + Indole-3-acetamide => indole-3-acetate + Ammonium  (cytosol)
   Genes: g.239788.CDS.2806 or g.239788.CDS.2897

14. Imidazolonepropionase, EC 3.5.2.7
   4-Imidazolone-5-propanoate + H2O => N-Formimidoyl-L-glutamate + H+  (cytosol)
   Genes: g.239788.CDS.3432

15. formimidoylglutamase, EC 3.5.3.8
   N-Formimidoyl-L-glutamate + H2O + H+ => Formamide + L-glutamate  (cytosol)
   Genes: g.239788.CDS.3642

Genes: g.239788.CDS.1302, g.239788.CDS.1428, g.239788.CDS.3642, g.239788.CDS.1627, g.239788.CDS.1195, g.239788.CDS.2878, g.239788.CDS.1794, g.239788.CDS.1253, g.239788.CDS.1729, g.239788.CDS.1266, g.239788.CDS.2859, g.239788.CDS.3569, g.239788.CDS.2886, g.239788.CDS.2806, g.239788.CDS.2897, g.239788.CDS.3432, g.239788.CDS.1403, g.239788.CDS.1155